NADPH repair (eukaryotes)

Organism: Oryza punctata
Source: OpunctataCyc enzyme list, placed on PMN pathways by enzyme name (computationally predicted pathway/genome database)

Identifier: PWY-8137
Pathway class: Generation of Precursor Metabolites and Energy
Expected taxonomic range: Eukaryota
References: PMID 21994945

Summary (from the reference record of this pathway):
NADPHX is a hydrated form of NADPH, where the hydroxyl group is attached at position 6 of the nicotinamide moiety. NAD(P)H spontaneously hydrates to both the (6S)- and (6R)- isomers. NADHX and NADPHX are inhibitors of several dehydrogenases [PMID 9851831] and it is thus important to eliminate them. This is achieved in eukaryotes by the combined action of two enzymes: EC 4.2.1.93, converts (S)-NADPHX back to NADPH at the expense of ATP. Since both (S)-NADPHX and (R)-NADPHX are formed, but the dehydratase can only dehydrate the S-form, a second enzyme, EC 5.1.99.6, epimerizes the R form to a 60:40 ratio of S/R forms [PMID 21994945]. In prokaryotes the two activities are catalyzed by a single bifunctional enzyme. The dehydratase activity of the prokaryotic enzyme is ADP-dependent, unlike the ATP-dependent eukaryotic enzyme [PMID 21994945] (see NADPH repair (prokaryotes)).

Reactions in order:
1. NADPH + H2O => (S)-NADPHX (RXN-20457; spontaneous)
   follows step 2
2. ATP + (S)-NADPHX => NADPH + ADP + phosphate + H+ (EC 4.2.1.93; RXN-13139)
   enzyme: ATP-dependent NADPH-hydrate dehydratase, encoded by OPUNC11G09040
   follows step 4
3. NADPH + H2O => (R)-NADPHX (RXN-20456; spontaneous)
4. (R)-NADPHX => (S)-NADPHX (EC 5.1.99.6; RXN-13142)
   enzyme: NADPHX epimerase, encoded by OPUNC10G07100

Genes (2): OPUNC11G09040, OPUNC10G07100
